Flp/Tad pili in Leptospira biflexa strain Patoc 1 Ames

Genome GCF_000017605.1 (Spirochaetota); 1 of 12 orthologous groups present.

- TadD, Flp/Tad pilus assembly pilotin TadD, contains TPR repeats (COG5010): LBF_RS00905 (WP_012387217.1, 337 aa), LBF_RS02245 (WP_012387485.1, 223 aa), LBF_RS02430 (WP_012387520.1, 798 aa), LBF_RS10400 (WP_012476311.1, 664 aa), LBF_RS14225 (WP_012389824.1, 1197 aa), LBF_RS16750 (WP_012390331.1, 534 aa)
Not found in this genome: CpaA (COG4960), CpaB (COG3745), CpaC (COG4964), CpaE (COG4963), CpaF (COG4962), Flp (COG3847), RcpB (COG6008), TadB (COG4965), TadC (COG2064), TadE (COG4961), TadF (COG6007)
